A KEGG organism pathway
Organism: Synechocystis sp. PCC 6803 (Prokaryotes > Bacteria > Cyanobacteriota > Synechocystis)
Genes are placed on KEGG's reference pathway by orthology. The organism may not use every step.

Reactions
- Chloroacetaldehyde => Chloroacetic acid. Chloroacetaldehyde + NAD+ + H2O <=> Chloroacetic acid + NADH + H+ (R05286, EC 1.2.1.3). Catalysed by aldehyde dehydrogenase (NAD+): MYO_126270.
- trans-3-Chloro-2-propene-1-ol => trans-3-Chloroallyl aldehyde. trans-3-Chloro-2-propene-1-ol + NAD+ <=> trans-3-Chloroallyl aldehyde + NADH + H+ (R05233, EC 1.1.1.1). Catalysed by S-(hydroxymethyl)glutathione dehydrogenase / alcohol dehydrogenase: MYO_15950.
- trans-3-Chloroallyl aldehyde => trans-3-Chloroacrylic acid. trans-3-Chloroallyl aldehyde + H2O <=> trans-3-Chloroacrylic acid + 2 H+ (R05237, EC 1.2.1.3). Catalysed by aldehyde dehydrogenase (NAD+): MYO_126270.
- cis-3-Chloro-2-propene-1-ol => cis-3-Chloroallyl aldehyde. cis-3-Chloro-2-propene-1-ol + NAD+ <=> cis-3-Chloroallyl aldehyde + NADH + H+ (R05234, EC 1.1.1.1). Catalysed by S-(hydroxymethyl)glutathione dehydrogenase / alcohol dehydrogenase: MYO_15950.
- cis-3-Chloroallyl aldehyde => cis-3-Chloroacrylic acid. cis-3-Chloroallyl aldehyde + H2O <=> cis-3-Chloroacrylic acid + 2 H+ (R05238, EC 1.2.1.3). Catalysed by aldehyde dehydrogenase (NAD+): MYO_126270.

The pathway described above: Chloroalkane and chloroalkene degradation - Synechocystis sp. PCC 6803
KEGG pathway syz00625
Class: Metabolism > Xenobiotics biodegradation and metabolism
